Methanogenesis from trimethylamine in Halopenitus persicus

Class: One-carbon metabolism. Proteins placed by automatic annotation (unreviewed entries).

Member: [trimethylamine--corrinoid protein] Co-methyltransferase (EC 2.1.1.250). Genes: SAMN05216564_101571 (A0A1H3ERV4)
  Co(I)-[trimethylamine-specific corrinoid protein] + trimethylamine + H(+) = methyl-Co(III)-[trimethylamine-specific corrinoid protein] + dimethylamine [RHEA:39287]
